PlantSEED subsystem: Biotin biosynthesis

Organism: Sorghum bicolor. PlantSEED functional roles with their genes and reactions; genes were assigned by protein similarity to curated Arabidopsis enzymes.

Dethiobiotin synthetase (EC 6.3.3.3)
  genes: Sobic.001G465700
  ATP + CO2 + 7-8-Diaminononanoate <=> ADP + Phosphate + 3 H+ + Dethiobiotin
Adrenodoxin reductase (EC 1.18.1.6)
  genes: Sobic.004G126000
  2 S-Adenosyl-L-methionine + L-Cysteine + Dethiobiotin => L-Alanine + 2 L-Methionine + BIOT + 2 5'-Deoxyadenosine
Adrenodoxin, mitochondrial ferredoxin
  genes: Sobic.002G213900, Sobic.010G073100
  2 S-Adenosyl-L-methionine + L-Cysteine + Dethiobiotin => L-Alanine + 2 L-Methionine + BIOT + 2 5'-Deoxyadenosine
Biotin synthase (EC 2.8.1.6)
  genes: Sobic.007G186000
  2 S-Adenosyl-L-methionine + L-Cysteine + Dethiobiotin => L-Alanine + 2 L-Methionine + BIOT + 2 5'-Deoxyadenosine
Cysteine desulfurase (EC 2.8.1.7), IscS subfamily
  genes: Sobic.002G174900
  2 S-Adenosyl-L-methionine + L-Cysteine + Dethiobiotin => L-Alanine + 2 L-Methionine + BIOT + 2 5'-Deoxyadenosine
8-amino-7-oxononanoate synthase (EC 2.3.1.47)
  genes: Sobic.001G297900
  L-Alanine + H+ + Pimeloyl-CoA <=> CoA + CO2 + 8-Amino-7-oxononanoate
Adenosylmethionine-8-amino-7-oxononanoate aminotransferase (EC 2.6.1.62)
  genes: Sobic.001G465700
  S-Adenosyl-L-methionine + 8-Amino-7-oxononanoate <=> 7-8-Diaminononanoate + S-Adenosyl-4-methylthio-2-oxobutanoate

Class: Cofactors

MetaCyc pathways covered: biotin biosynthesis from 8-amino-7-oxononanoate I